Organism: Pseudomonas poae. Proteins placed by automatic annotation (unreviewed entries).

Sub-pathway: UDP-alpha-D-glucuronate from UDP-alpha-D-glucose
Step 1 of 1: UDP-glucose 6-dehydrogenase (EC 1.1.1.22). Genes: CQZ99_14520 (A0A2S9EPG8)
  UDP-alpha-D-glucose + 2 NAD(+) + H2O = UDP-alpha-D-glucuronate + 2 NADH + 3 H(+) [RHEA:23596]

Pathway: UDP-alpha-D-glucuronate biosynthesis (nucleotide-sugar biosynthesis) in Pseudomonas poae.
